MapMan bin: RNA biosynthesis > transcriptional regulation > B3  transcription factor superfamily > transcription factor (REM)
Species: Physcomitrium patens
Database: MapMan bin assignment (PLAZA 5.0)
Identifier: 15.5.5.2
Parent bin: RNA biosynthesis > transcriptional regulation > B3  transcription factor superfamily

Genes assigned to this bin (11):
LOC112291847, LOC112272770, LOC112291721, LOC112286374, LOC112273970, LOC112274872, LOC112294282, Pp3c7_12680, LOC112275038, LOC112294186, LOC141044306
